Organism: Lonicera japonica
Source: MapMan bin assignment (PLAZA 5.0)

Genes assigned to this bin (1):
- Lj1A247T60

MapMan bin: RNA processing > RNA surveillance > mRNA deadenylation-dependent decay > XRN4-exoribonuclease cofactor (LARP1)
Identifier: 16.4.2.4
Parent bin: RNA processing > RNA surveillance > mRNA deadenylation-dependent decay
